Organism: Oryza sativa Indica Group
Source: PlantRegMap (part 3 of 9)
Method: promoter scan with the factor's binding motif, no further support

Genes with the motif in their promoter, continued:
BGIOSGA030490, BGIOSGA032209, BGIOSGA018032, BGIOSGA002950, BGIOSGA001849, BGIOSGA040238, BGIOSGA015775, BGIOSGA024329, BGIOSGA001387, BGIOSGA037845, BGIOSGA033496, BGIOSGA009842, BGIOSGA019281, BGIOSGA014027, BGIOSGA006386, BGIOSGA004311, BGIOSGA023112, BGIOSGA007098, BGIOSGA019037, BGIOSGA030515, BGIOSGA012390, BGIOSGA005478, BGIOSGA009697, BGIOSGA015311, BGIOSGA015667,
BGIOSGA022185, BGIOSGA013748, BGIOSGA036415, BGIOSGA022183, BGIOSGA019844, BGIOSGA037380, BGIOSGA019427, BGIOSGA019442, BGIOSGA035693, BGIOSGA000079, BGIOSGA020553, BGIOSGA002380, BGIOSGA003837, BGIOSGA032012, BGIOSGA017476, BGIOSGA023370, BGIOSGA020819, BGIOSGA010780, BGIOSGA009748, BGIOSGA001021, BGIOSGA005146, BGIOSGA025675, BGIOSGA015793, BGIOSGA015144, BGIOSGA010992,
BGIOSGA022335, BGIOSGA021665, BGIOSGA019867, BGIOSGA026439, BGIOSGA003382, BGIOSGA011399, BGIOSGA022797, BGIOSGA017075, BGIOSGA036605, BGIOSGA000447, BGIOSGA013750, BGIOSGA040191, BGIOSGA000326, BGIOSGA019980, BGIOSGA007062, BGIOSGA000453, BGIOSGA037344, BGIOSGA015079, BGIOSGA023927, BGIOSGA016327, BGIOSGA020164, BGIOSGA003107, BGIOSGA008083, BGIOSGA007716, BGIOSGA026254,
BGIOSGA009998, BGIOSGA015539, BGIOSGA025080, BGIOSGA033568, BGIOSGA000389, BGIOSGA018123, BGIOSGA026764, BGIOSGA019213, BGIOSGA009843, BGIOSGA022625, BGIOSGA000045, BGIOSGA020043, BGIOSGA008075, BGIOSGA038443, BGIOSGA023883, BGIOSGA036438, BGIOSGA003898, BGIOSGA003298, BGIOSGA022089, BGIOSGA038157, BGIOSGA023187, BGIOSGA010375, BGIOSGA005696, BGIOSGA032760, BGIOSGA033158,
BGIOSGA018435, BGIOSGA005747, BGIOSGA025792, BGIOSGA002239, BGIOSGA015321, BGIOSGA022604, BGIOSGA023588, BGIOSGA006448, BGIOSGA033853, BGIOSGA025042, BGIOSGA028611, BGIOSGA023994, BGIOSGA036031, BGIOSGA024272, BGIOSGA020389, BGIOSGA033835, BGIOSGA010266, BGIOSGA029271, BGIOSGA009000, BGIOSGA036369, BGIOSGA026447, BGIOSGA028525, BGIOSGA014357, BGIOSGA011154, BGIOSGA006693,
BGIOSGA008851, BGIOSGA024963, BGIOSGA017665, BGIOSGA009217, BGIOSGA034222, BGIOSGA028046, BGIOSGA037673, BGIOSGA022517, BGIOSGA033852, BGIOSGA020015, BGIOSGA002794, BGIOSGA025437, BGIOSGA024661, BGIOSGA034888, BGIOSGA006997, BGIOSGA036441, BGIOSGA005501, BGIOSGA010890, BGIOSGA018172, BGIOSGA023182, BGIOSGA010018, BGIOSGA005686, BGIOSGA023783, BGIOSGA028601, BGIOSGA031029,
BGIOSGA023272, BGIOSGA038549, BGIOSGA033391, BGIOSGA014563, BGIOSGA031097, BGIOSGA008097, BGIOSGA003526, BGIOSGA007761, BGIOSGA016787, BGIOSGA009412, BGIOSGA009687, BGIOSGA026964, BGIOSGA023039, BGIOSGA002930, BGIOSGA011550, BGIOSGA017303, BGIOSGA003555, BGIOSGA018974, BGIOSGA011626, BGIOSGA028305, BGIOSGA019560, BGIOSGA023280, BGIOSGA019441, BGIOSGA021926, BGIOSGA007474,
BGIOSGA027552, BGIOSGA038017, BGIOSGA003484, BGIOSGA008831, BGIOSGA022593, BGIOSGA035395, BGIOSGA025004, BGIOSGA010184, BGIOSGA017307, BGIOSGA020020, BGIOSGA001419, BGIOSGA002157, BGIOSGA017782, BGIOSGA030632, BGIOSGA002787, BGIOSGA035247, BGIOSGA007028, BGIOSGA005211, BGIOSGA002477, BGIOSGA037512, BGIOSGA031060, BGIOSGA020932, BGIOSGA025358, BGIOSGA016736, BGIOSGA025208,
BGIOSGA025972, BGIOSGA037628, BGIOSGA019498, BGIOSGA010193, BGIOSGA023772, BGIOSGA031178, BGIOSGA003300, BGIOSGA003117, BGIOSGA003719, BGIOSGA024439, BGIOSGA028694, BGIOSGA015735, BGIOSGA037799, BGIOSGA008511, BGIOSGA016761, BGIOSGA005631, BGIOSGA020311, BGIOSGA012604, BGIOSGA026926, BGIOSGA020668, BGIOSGA027802, BGIOSGA019887, BGIOSGA003152, BGIOSGA036147, BGIOSGA010754,
BGIOSGA013487, BGIOSGA034797, BGIOSGA016798, BGIOSGA006442, BGIOSGA002145, BGIOSGA032002, BGIOSGA017600, BGIOSGA000333, BGIOSGA016811, BGIOSGA027812, BGIOSGA016076, BGIOSGA031214, BGIOSGA007947, BGIOSGA013895, BGIOSGA003708, BGIOSGA007965, BGIOSGA037945, BGIOSGA025182, BGIOSGA039345, BGIOSGA013903, BGIOSGA008437, BGIOSGA033385, BGIOSGA007018, BGIOSGA013390, BGIOSGA009356,
BGIOSGA008286, BGIOSGA013764, BGIOSGA033859, BGIOSGA004611, BGIOSGA008430, BGIOSGA038695, BGIOSGA019369, BGIOSGA032738, BGIOSGA040619, BGIOSGA031024, BGIOSGA002224, BGIOSGA000618, BGIOSGA010738, BGIOSGA004869, BGIOSGA005758, BGIOSGA005348, BGIOSGA016053, BGIOSGA030458, BGIOSGA039185, BGIOSGA000207, BGIOSGA032359, BGIOSGA011969, BGIOSGA007739, BGIOSGA032829, BGIOSGA015291,
BGIOSGA018251, BGIOSGA023870, BGIOSGA013608, BGIOSGA005954, BGIOSGA005759, BGIOSGA034599, BGIOSGA017862, BGIOSGA014418, BGIOSGA011354, BGIOSGA038895, BGIOSGA009628, BGIOSGA029118, BGIOSGA016459, BGIOSGA007193, BGIOSGA038890, BGIOSGA016881, BGIOSGA020705, BGIOSGA004866, BGIOSGA019253, BGIOSGA026543, BGIOSGA029124, BGIOSGA014517, BGIOSGA024893, BGIOSGA012281, BGIOSGA016949,
BGIOSGA032477, BGIOSGA009702, BGIOSGA007681, BGIOSGA013483, BGIOSGA031131, BGIOSGA029285, BGIOSGA029795, BGIOSGA023423, BGIOSGA006951, BGIOSGA002918, BGIOSGA004750, BGIOSGA025297, BGIOSGA013035, BGIOSGA030976, BGIOSGA037116, BGIOSGA006385, BGIOSGA023930, BGIOSGA033302, BGIOSGA020895, BGIOSGA025581, BGIOSGA010730, BGIOSGA012102, BGIOSGA004111, BGIOSGA007042, BGIOSGA012341,
BGIOSGA026643, BGIOSGA022029, BGIOSGA034192, BGIOSGA036043, BGIOSGA017096, BGIOSGA019855, BGIOSGA029014, BGIOSGA008526, BGIOSGA017973, BGIOSGA021590, BGIOSGA033307, BGIOSGA006782, BGIOSGA022676, BGIOSGA035202, BGIOSGA036358, BGIOSGA034679, BGIOSGA036718, BGIOSGA014029, BGIOSGA033133, BGIOSGA009299, BGIOSGA024285, BGIOSGA027954, BGIOSGA019527, BGIOSGA000280, BGIOSGA004783,
BGIOSGA034620, BGIOSGA025205, BGIOSGA000294, BGIOSGA010251, BGIOSGA010630, BGIOSGA020077, BGIOSGA016939, BGIOSGA006791, BGIOSGA034819, BGIOSGA021777, BGIOSGA023291, BGIOSGA029081, BGIOSGA024866, BGIOSGA028487, BGIOSGA002546, BGIOSGA026259, BGIOSGA026107, BGIOSGA006789, BGIOSGA025760, BGIOSGA006752, BGIOSGA037758, BGIOSGA002319, BGIOSGA015943, BGIOSGA029396, BGIOSGA013623,
BGIOSGA035322, BGIOSGA013331, BGIOSGA005036, BGIOSGA037013, BGIOSGA007207, BGIOSGA002598, BGIOSGA012252, BGIOSGA000339, BGIOSGA036439, BGIOSGA014886, BGIOSGA022468, BGIOSGA000816, BGIOSGA015603, BGIOSGA018624, BGIOSGA028146, BGIOSGA017638, BGIOSGA013023, BGIOSGA003800, BGIOSGA003342, BGIOSGA033838, BGIOSGA007338, BGIOSGA034883, BGIOSGA028530, BGIOSGA015096, BGIOSGA020294,
BGIOSGA034017, BGIOSGA007647, BGIOSGA023178, BGIOSGA007561, BGIOSGA004120, BGIOSGA018977, BGIOSGA019704, BGIOSGA029491, BGIOSGA027285, BGIOSGA028789, BGIOSGA016530, BGIOSGA020734, BGIOSGA021697, BGIOSGA004087, BGIOSGA000509, BGIOSGA040712, BGIOSGA025146, BGIOSGA021032, BGIOSGA026172, BGIOSGA003384, BGIOSGA017935, BGIOSGA012255, BGIOSGA008737, BGIOSGA006163, BGIOSGA007840,
BGIOSGA010183, BGIOSGA016812, BGIOSGA018544, BGIOSGA017355, BGIOSGA022948, BGIOSGA023365, BGIOSGA006262, BGIOSGA013188, BGIOSGA018374, BGIOSGA011627, BGIOSGA000676, BGIOSGA004667, BGIOSGA007772, BGIOSGA005191, BGIOSGA012473, BGIOSGA000717, BGIOSGA006941, BGIOSGA005202, BGIOSGA018948, BGIOSGA037891, BGIOSGA009699, BGIOSGA025747, BGIOSGA009873, BGIOSGA025099, BGIOSGA001215,
BGIOSGA022929, BGIOSGA030660, BGIOSGA006291, BGIOSGA029407, BGIOSGA025486, BGIOSGA013714, BGIOSGA019359, BGIOSGA016286, BGIOSGA015739, BGIOSGA010305, BGIOSGA019476, BGIOSGA019408, BGIOSGA024133, BGIOSGA024705, BGIOSGA011304, BGIOSGA005437, BGIOSGA007799, BGIOSGA031881, BGIOSGA025388, BGIOSGA017194, BGIOSGA028875, BGIOSGA008612, BGIOSGA022432, BGIOSGA019941, BGIOSGA013563,
BGIOSGA014714, BGIOSGA001317, BGIOSGA012711, BGIOSGA002248, BGIOSGA018562, BGIOSGA017676, BGIOSGA014016, BGIOSGA001470, BGIOSGA000915, BGIOSGA002894, BGIOSGA001936, BGIOSGA036449, BGIOSGA017127, BGIOSGA002547, BGIOSGA033955, BGIOSGA037342, BGIOSGA006913, BGIOSGA013881, BGIOSGA029106, BGIOSGA019674, BGIOSGA030417, BGIOSGA002654, BGIOSGA002048, BGIOSGA007379, BGIOSGA011249,
BGIOSGA004687, BGIOSGA025941, BGIOSGA034220, BGIOSGA005425, BGIOSGA001962, BGIOSGA017473, BGIOSGA030835, BGIOSGA027646, BGIOSGA013583, BGIOSGA029353, BGIOSGA027214, BGIOSGA023996, BGIOSGA019974, BGIOSGA027639, BGIOSGA005533, BGIOSGA011726, BGIOSGA032696, BGIOSGA029560, BGIOSGA014651, BGIOSGA034661, BGIOSGA010423, BGIOSGA017242, BGIOSGA033451, BGIOSGA016283, BGIOSGA036473,
BGIOSGA023475, BGIOSGA036715, BGIOSGA006598, BGIOSGA013028, BGIOSGA011417, BGIOSGA002630, BGIOSGA005278, BGIOSGA033814, BGIOSGA009155, BGIOSGA033280, BGIOSGA023382, BGIOSGA031984, BGIOSGA028130, BGIOSGA026580, BGIOSGA009923, BGIOSGA024129, BGIOSGA034364, BGIOSGA033256, BGIOSGA020010, BGIOSGA029865, BGIOSGA019045, BGIOSGA011211, BGIOSGA021486, BGIOSGA000557, BGIOSGA009509,
BGIOSGA006092, BGIOSGA011412, BGIOSGA034182, BGIOSGA001819, BGIOSGA028621, BGIOSGA014321, BGIOSGA011870, BGIOSGA039891, BGIOSGA026154, BGIOSGA036960, BGIOSGA009329, BGIOSGA030468, BGIOSGA007132, BGIOSGA005844, BGIOSGA024889, BGIOSGA036672, BGIOSGA009282, BGIOSGA019619, BGIOSGA033616, BGIOSGA037021, BGIOSGA017779, BGIOSGA006994, BGIOSGA036420, BGIOSGA034499, BGIOSGA035678,
BGIOSGA036335, BGIOSGA039879, BGIOSGA035480, BGIOSGA012468, BGIOSGA001898, BGIOSGA023667, BGIOSGA033045, BGIOSGA017098, BGIOSGA010988, BGIOSGA028318, BGIOSGA009964, BGIOSGA036988, BGIOSGA004830, BGIOSGA025777, BGIOSGA001283, BGIOSGA013756, BGIOSGA001406, BGIOSGA004592, BGIOSGA024674, BGIOSGA016920, BGIOSGA007587, BGIOSGA008608, BGIOSGA010055, BGIOSGA023252, BGIOSGA003412,
BGIOSGA014671, BGIOSGA028983, BGIOSGA033025, BGIOSGA026817, BGIOSGA033710, BGIOSGA036514, BGIOSGA031327, BGIOSGA031938, BGIOSGA009313, BGIOSGA018047, BGIOSGA023430, BGIOSGA037716, BGIOSGA036778, BGIOSGA036108, BGIOSGA022164, BGIOSGA029883, BGIOSGA008825, BGIOSGA035100, BGIOSGA010107, BGIOSGA000581, BGIOSGA024606, BGIOSGA037585, BGIOSGA037468, BGIOSGA002265, BGIOSGA037624,
BGIOSGA017995, BGIOSGA005715, BGIOSGA032646, BGIOSGA038200, BGIOSGA019222, BGIOSGA034462, BGIOSGA000315, BGIOSGA006055, BGIOSGA018567, BGIOSGA011068, BGIOSGA035099, BGIOSGA020051, BGIOSGA015032, BGIOSGA031556, BGIOSGA035984, BGIOSGA025246, BGIOSGA005471, BGIOSGA029492, BGIOSGA028395, BGIOSGA003339, BGIOSGA036032, BGIOSGA014499, BGIOSGA009015, BGIOSGA006624, BGIOSGA021177,
BGIOSGA019926, BGIOSGA011899, BGIOSGA028923, BGIOSGA020660, BGIOSGA003552, BGIOSGA002011, BGIOSGA027029, BGIOSGA018999, BGIOSGA003749, BGIOSGA009580, BGIOSGA018954, BGIOSGA039006, BGIOSGA025995, BGIOSGA031345, BGIOSGA012098, BGIOSGA016612, BGIOSGA010613, BGIOSGA037610, BGIOSGA037542, BGIOSGA033208, BGIOSGA001867, BGIOSGA028168, BGIOSGA036648, BGIOSGA039305, BGIOSGA002217,
BGIOSGA006903, BGIOSGA014582, BGIOSGA022928, BGIOSGA019187, BGIOSGA017605, BGIOSGA026223, BGIOSGA000502, BGIOSGA026546, BGIOSGA003932, BGIOSGA008875, BGIOSGA014742, BGIOSGA024399, BGIOSGA018440, BGIOSGA011106, BGIOSGA008445, BGIOSGA010818, BGIOSGA027947, BGIOSGA007616, BGIOSGA025038, BGIOSGA017423, BGIOSGA029290, BGIOSGA026559, BGIOSGA029432, BGIOSGA034835, BGIOSGA010789,
BGIOSGA011492, BGIOSGA031037, BGIOSGA035071, BGIOSGA027067, BGIOSGA011525, BGIOSGA033226, BGIOSGA005225, BGIOSGA021021, BGIOSGA010203, BGIOSGA020904, BGIOSGA002303, BGIOSGA004469, BGIOSGA028859, BGIOSGA018117, BGIOSGA024077, BGIOSGA028208, BGIOSGA026804, BGIOSGA034838, BGIOSGA032042, BGIOSGA038907, BGIOSGA020925, BGIOSGA029204, BGIOSGA025575, BGIOSGA033771, BGIOSGA011401,
BGIOSGA010541, BGIOSGA024422, BGIOSGA022985, BGIOSGA007414, BGIOSGA029193, BGIOSGA031347, BGIOSGA003239, BGIOSGA033874, BGIOSGA038924, BGIOSGA004728, BGIOSGA037131, BGIOSGA007012, BGIOSGA031473, BGIOSGA024436, BGIOSGA011976, BGIOSGA011356, BGIOSGA037539, BGIOSGA010981, BGIOSGA005590, BGIOSGA029450, BGIOSGA030376, BGIOSGA015934, BGIOSGA015558, BGIOSGA012888, BGIOSGA015235,
BGIOSGA022933, BGIOSGA022304, BGIOSGA037855, BGIOSGA013249, BGIOSGA034932, BGIOSGA022792, BGIOSGA000527, BGIOSGA014209, BGIOSGA025534, BGIOSGA013825, BGIOSGA026695, BGIOSGA012571, BGIOSGA029200, BGIOSGA013291, BGIOSGA007276, BGIOSGA003327, BGIOSGA024037, BGIOSGA033883, BGIOSGA013857, BGIOSGA005420, BGIOSGA006582, BGIOSGA032378, BGIOSGA030573, BGIOSGA032029, BGIOSGA024259,
BGIOSGA011404, BGIOSGA030677, BGIOSGA000162, BGIOSGA001769, BGIOSGA007843, BGIOSGA031127, BGIOSGA000754, BGIOSGA034769, BGIOSGA030926, BGIOSGA035718, BGIOSGA029302, BGIOSGA013643, BGIOSGA040225, BGIOSGA007655, BGIOSGA009933, BGIOSGA011957, BGIOSGA017682, BGIOSGA040690, BGIOSGA031702, BGIOSGA023216, BGIOSGA025476, BGIOSGA014849, BGIOSGA010870, BGIOSGA017261, BGIOSGA033144,
BGIOSGA003936, BGIOSGA036009, BGIOSGA000328, BGIOSGA003042, BGIOSGA037360, BGIOSGA005108, BGIOSGA022022, BGIOSGA027605, BGIOSGA018208, BGIOSGA032222, BGIOSGA008161, BGIOSGA006685, BGIOSGA006454, BGIOSGA031346, BGIOSGA038329, BGIOSGA000888, BGIOSGA022660, BGIOSGA005268, BGIOSGA009454, BGIOSGA032241, BGIOSGA038284, BGIOSGA033301, BGIOSGA009318, BGIOSGA002195, BGIOSGA003352,
BGIOSGA038861, BGIOSGA021161, BGIOSGA007641, BGIOSGA011481, BGIOSGA025389, BGIOSGA010230, BGIOSGA024725, BGIOSGA007719, BGIOSGA036177, BGIOSGA008908, BGIOSGA007134, BGIOSGA018782, BGIOSGA001256, BGIOSGA011965, BGIOSGA012522, BGIOSGA025931, BGIOSGA009642, BGIOSGA037041, BGIOSGA027477, BGIOSGA002010, BGIOSGA013328, BGIOSGA033493, BGIOSGA026943, BGIOSGA000484, BGIOSGA020032,
BGIOSGA012609, BGIOSGA013851, BGIOSGA009074, BGIOSGA026076, BGIOSGA039782, BGIOSGA037321, BGIOSGA001284, BGIOSGA016896, BGIOSGA002393, BGIOSGA018802, BGIOSGA027277, BGIOSGA003570, BGIOSGA036724, BGIOSGA026034, BGIOSGA022336, BGIOSGA003381, BGIOSGA031081, BGIOSGA019956, BGIOSGA026836, BGIOSGA028862, BGIOSGA009456, BGIOSGA010345, BGIOSGA010519, BGIOSGA020059, BGIOSGA031439,
BGIOSGA025264, BGIOSGA025766, BGIOSGA033017, BGIOSGA038674, BGIOSGA008441, BGIOSGA021328, BGIOSGA017479, BGIOSGA027964, BGIOSGA006049, BGIOSGA030394, BGIOSGA009413, BGIOSGA012658, BGIOSGA018213, BGIOSGA037765, BGIOSGA010319, BGIOSGA031677, BGIOSGA016743, BGIOSGA023658, BGIOSGA007103, BGIOSGA001830, BGIOSGA002241, BGIOSGA000730, BGIOSGA014807, BGIOSGA029575, BGIOSGA017626,
BGIOSGA015977, BGIOSGA014172, BGIOSGA024432, BGIOSGA003695, BGIOSGA003202, BGIOSGA029431, BGIOSGA019964, BGIOSGA019771, BGIOSGA025193, BGIOSGA015229, BGIOSGA018665, BGIOSGA006720, BGIOSGA036079, BGIOSGA008449, BGIOSGA040646, BGIOSGA009077, BGIOSGA024317, BGIOSGA007750, BGIOSGA016184, BGIOSGA031967, BGIOSGA020327, BGIOSGA029117, BGIOSGA035652, BGIOSGA013099, BGIOSGA030542,
BGIOSGA012788, BGIOSGA033480, BGIOSGA014046, BGIOSGA012330, BGIOSGA000684, BGIOSGA012319, BGIOSGA039332, BGIOSGA001175, BGIOSGA015425, BGIOSGA038860, BGIOSGA024059, BGIOSGA022728, BGIOSGA002862, BGIOSGA025871, BGIOSGA023510, BGIOSGA018418, BGIOSGA012835, BGIOSGA028787, BGIOSGA023594, BGIOSGA023840, BGIOSGA020377, BGIOSGA038560, BGIOSGA010073, BGIOSGA013631, BGIOSGA027299,
BGIOSGA005181, BGIOSGA027712, BGIOSGA026674, BGIOSGA037867, BGIOSGA008354, BGIOSGA031633, BGIOSGA013622, BGIOSGA035910, BGIOSGA021941, BGIOSGA009905, BGIOSGA001373, BGIOSGA038316, BGIOSGA021443, BGIOSGA010685, BGIOSGA020075, BGIOSGA031249, BGIOSGA015211, BGIOSGA018352, BGIOSGA005388, BGIOSGA001355, BGIOSGA020325, BGIOSGA023051, BGIOSGA036053, BGIOSGA037161, BGIOSGA028688,
BGIOSGA019930, BGIOSGA002910, BGIOSGA023022, BGIOSGA000914, BGIOSGA021770, BGIOSGA027892, BGIOSGA009427, BGIOSGA003252, BGIOSGA002412, BGIOSGA026959, BGIOSGA027427, BGIOSGA013550, BGIOSGA017733, BGIOSGA020774, BGIOSGA023688, BGIOSGA033112, BGIOSGA009979, BGIOSGA029768, BGIOSGA021005, BGIOSGA026611, BGIOSGA007599, BGIOSGA018363, BGIOSGA040742, BGIOSGA012605, BGIOSGA007769,
BGIOSGA002745, BGIOSGA020498, BGIOSGA015240, BGIOSGA026800, BGIOSGA023853, BGIOSGA022420, BGIOSGA026434, BGIOSGA001223, BGIOSGA002919, BGIOSGA033238, BGIOSGA010038, BGIOSGA026299, BGIOSGA028827, BGIOSGA013786, BGIOSGA004950, BGIOSGA038478, BGIOSGA017999, BGIOSGA018719, BGIOSGA004200, BGIOSGA032126, BGIOSGA021682, BGIOSGA006232, BGIOSGA022762, BGIOSGA033179, BGIOSGA024364,
BGIOSGA032530, BGIOSGA033163, BGIOSGA002173, BGIOSGA035140, BGIOSGA036397, BGIOSGA028185, BGIOSGA013466, BGIOSGA015041, BGIOSGA029466, BGIOSGA000540, BGIOSGA007892, BGIOSGA016239, BGIOSGA026712, BGIOSGA003678, BGIOSGA032895, BGIOSGA027896, BGIOSGA034685, BGIOSGA017911, BGIOSGA002320, BGIOSGA028385, BGIOSGA001585, BGIOSGA012537, BGIOSGA033252, BGIOSGA024051, BGIOSGA035694,
BGIOSGA017432, BGIOSGA011447, BGIOSGA008451, BGIOSGA027040, BGIOSGA020532, BGIOSGA007520, BGIOSGA012978, BGIOSGA034177, BGIOSGA023337, BGIOSGA037600, BGIOSGA034592, BGIOSGA003864, BGIOSGA015804, BGIOSGA018845, BGIOSGA033174, BGIOSGA006251, BGIOSGA037027, BGIOSGA027767, BGIOSGA005145, BGIOSGA020286, BGIOSGA011785, BGIOSGA013031, BGIOSGA003136, BGIOSGA014350, BGIOSGA030803,
BGIOSGA014666, BGIOSGA037442, BGIOSGA014551, BGIOSGA001888, BGIOSGA012894, BGIOSGA019805, BGIOSGA029714, BGIOSGA022051, BGIOSGA000859, BGIOSGA016082, BGIOSGA031697, BGIOSGA011146, BGIOSGA008418, BGIOSGA015841, BGIOSGA034959, BGIOSGA033284, BGIOSGA021321, BGIOSGA002050, BGIOSGA034169, BGIOSGA023535, BGIOSGA007330, BGIOSGA014320, BGIOSGA040536, BGIOSGA012013, BGIOSGA034398,
BGIOSGA018031, BGIOSGA035414, BGIOSGA014436, BGIOSGA032220, BGIOSGA022633, BGIOSGA024667, BGIOSGA000436, BGIOSGA016706, BGIOSGA005973, BGIOSGA002808, BGIOSGA032964, BGIOSGA010839, BGIOSGA019571, BGIOSGA024290, BGIOSGA019211, BGIOSGA001717, BGIOSGA015237, BGIOSGA015423, BGIOSGA011639, BGIOSGA012113, BGIOSGA037500, BGIOSGA034395, BGIOSGA025344, BGIOSGA014906, BGIOSGA027354,
BGIOSGA016034, BGIOSGA028692, BGIOSGA037714, BGIOSGA012587, BGIOSGA002323, BGIOSGA005208, BGIOSGA036426, BGIOSGA035709, BGIOSGA007606, BGIOSGA020761, BGIOSGA016464, BGIOSGA036790, BGIOSGA035853, BGIOSGA034649, BGIOSGA003693, BGIOSGA019212, BGIOSGA017889, BGIOSGA011761, BGIOSGA001598, BGIOSGA011050, BGIOSGA007652, BGIOSGA000811, BGIOSGA020570, BGIOSGA034108, BGIOSGA032293,
BGIOSGA039881, BGIOSGA038176, BGIOSGA017879, BGIOSGA000622, BGIOSGA000897, BGIOSGA027224, BGIOSGA008382, BGIOSGA019432, BGIOSGA013752, BGIOSGA018425, BGIOSGA035510, BGIOSGA039890, BGIOSGA028673, BGIOSGA020048, BGIOSGA013638, BGIOSGA033486, BGIOSGA027308, BGIOSGA021638, BGIOSGA026509, BGIOSGA003669, BGIOSGA037413, BGIOSGA004911, BGIOSGA035600, BGIOSGA024564, BGIOSGA012151,
BGIOSGA007872, BGIOSGA001805, BGIOSGA020484, BGIOSGA009327, BGIOSGA011909, BGIOSGA020973, BGIOSGA014450, BGIOSGA011397, BGIOSGA010647, BGIOSGA015922, BGIOSGA019818, BGIOSGA028955, BGIOSGA008915, BGIOSGA009898, BGIOSGA029904, BGIOSGA026762, BGIOSGA009856, BGIOSGA037282, BGIOSGA024108, BGIOSGA022161, BGIOSGA018217, BGIOSGA008328, BGIOSGA022628, BGIOSGA000311, BGIOSGA035427,
BGIOSGA005293, BGIOSGA036786, BGIOSGA022943, BGIOSGA001187, BGIOSGA014095, BGIOSGA010341, BGIOSGA031143, BGIOSGA021312, BGIOSGA033517, BGIOSGA012445, BGIOSGA006648, BGIOSGA014802, BGIOSGA032286, BGIOSGA023448, BGIOSGA024787, BGIOSGA012008, BGIOSGA017051, BGIOSGA023254, BGIOSGA018155, BGIOSGA015724, BGIOSGA011175, BGIOSGA022840, BGIOSGA029766, BGIOSGA005465, BGIOSGA018243,
BGIOSGA026072, BGIOSGA028717, BGIOSGA004651, BGIOSGA022070, BGIOSGA008928, BGIOSGA035462, BGIOSGA012691, BGIOSGA002549, BGIOSGA007147, BGIOSGA035628, BGIOSGA012430, BGIOSGA001099, BGIOSGA036392, BGIOSGA034796, BGIOSGA027055, BGIOSGA002542, BGIOSGA003200, BGIOSGA014089, BGIOSGA029896, BGIOSGA027005, BGIOSGA016265, BGIOSGA034460, BGIOSGA035450, BGIOSGA031586, BGIOSGA008596,
BGIOSGA033018, BGIOSGA010817, BGIOSGA017946, BGIOSGA016118, BGIOSGA002501, BGIOSGA026505, BGIOSGA035203, BGIOSGA026171, BGIOSGA002017, BGIOSGA006670, BGIOSGA023128, BGIOSGA034360, BGIOSGA003394, BGIOSGA020095, BGIOSGA011702, BGIOSGA033074, BGIOSGA027193, BGIOSGA030248, BGIOSGA000560, BGIOSGA001760, BGIOSGA009604, BGIOSGA031373, BGIOSGA033011, BGIOSGA004787, BGIOSGA036548,
BGIOSGA024567, BGIOSGA015038, BGIOSGA016142, BGIOSGA030226, BGIOSGA028504, BGIOSGA032299, BGIOSGA013036, BGIOSGA011476, BGIOSGA015508, BGIOSGA004978, BGIOSGA009796, BGIOSGA002755, BGIOSGA038518, BGIOSGA012405, BGIOSGA001417, BGIOSGA020448, BGIOSGA028722, BGIOSGA033409, BGIOSGA006279, BGIOSGA019972, BGIOSGA004682, BGIOSGA026742, BGIOSGA020953, BGIOSGA002878, BGIOSGA002229,
BGIOSGA021906, BGIOSGA023894, BGIOSGA012337, BGIOSGA010224, BGIOSGA039255, BGIOSGA014744, BGIOSGA001234, BGIOSGA016996, BGIOSGA018471, BGIOSGA019347, BGIOSGA026001, BGIOSGA017331, BGIOSGA001064, BGIOSGA000759, BGIOSGA037196, BGIOSGA011728, BGIOSGA004713, BGIOSGA005985, BGIOSGA024492, BGIOSGA016635, BGIOSGA035236, BGIOSGA004367, BGIOSGA020261, BGIOSGA008201, BGIOSGA031857,
BGIOSGA022813, BGIOSGA035028, BGIOSGA000988, BGIOSGA019534, BGIOSGA035304, BGIOSGA026026, BGIOSGA035825, BGIOSGA022516, BGIOSGA011656, BGIOSGA002277, BGIOSGA024990, BGIOSGA019194, BGIOSGA037988, BGIOSGA032588, BGIOSGA026972, BGIOSGA012241, BGIOSGA039429, BGIOSGA012134, BGIOSGA019448, BGIOSGA026048, BGIOSGA025997, BGIOSGA026014, BGIOSGA007546, BGIOSGA037766, BGIOSGA003981,
BGIOSGA007251, BGIOSGA002106, BGIOSGA019690, BGIOSGA009911, BGIOSGA029688, BGIOSGA016313, BGIOSGA004738, BGIOSGA010705, BGIOSGA037497, BGIOSGA032109, BGIOSGA012533, BGIOSGA028132, BGIOSGA003118, BGIOSGA015784, BGIOSGA003667, BGIOSGA029762, BGIOSGA003990, BGIOSGA028661, BGIOSGA007526, BGIOSGA027061, BGIOSGA037816, BGIOSGA003097, BGIOSGA021346, BGIOSGA025522, BGIOSGA023508,
BGIOSGA021633, BGIOSGA002213, BGIOSGA023472, BGIOSGA000596, BGIOSGA003205, BGIOSGA022908, BGIOSGA022187, BGIOSGA024071, BGIOSGA020814, BGIOSGA034937, BGIOSGA033118, BGIOSGA030910, BGIOSGA023306, BGIOSGA014251, BGIOSGA034226, BGIOSGA031442, BGIOSGA016914, BGIOSGA010356, BGIOSGA022393, BGIOSGA020650, BGIOSGA029390, BGIOSGA030506, BGIOSGA007632, BGIOSGA005948, BGIOSGA019864,
BGIOSGA035470, BGIOSGA024695, BGIOSGA012465, BGIOSGA029410, BGIOSGA016518, BGIOSGA034470, BGIOSGA039131, BGIOSGA007543, BGIOSGA013271, BGIOSGA005897, BGIOSGA024013, BGIOSGA006965, BGIOSGA033985, BGIOSGA006004, BGIOSGA000920, BGIOSGA024774, BGIOSGA017084, BGIOSGA033000, BGIOSGA002962, BGIOSGA022405, BGIOSGA003670, BGIOSGA008477, BGIOSGA037535, BGIOSGA018311, BGIOSGA005600,
BGIOSGA014743, BGIOSGA006506, BGIOSGA001928, BGIOSGA012717, BGIOSGA008338, BGIOSGA015197, BGIOSGA023896, BGIOSGA031537, BGIOSGA016888, BGIOSGA028034, BGIOSGA019386, BGIOSGA021937, BGIOSGA017323, BGIOSGA015887, BGIOSGA020273, BGIOSGA033434, BGIOSGA019260, BGIOSGA013543, BGIOSGA034539, BGIOSGA019568, BGIOSGA019781, BGIOSGA040240, BGIOSGA029532, BGIOSGA008282, BGIOSGA036004,
BGIOSGA021585, BGIOSGA020171, BGIOSGA032638, BGIOSGA034266, BGIOSGA032049, BGIOSGA009829, BGIOSGA021618, BGIOSGA033185, BGIOSGA026027, BGIOSGA029361, BGIOSGA032780, BGIOSGA002915, BGIOSGA024778, BGIOSGA007021, BGIOSGA013997, BGIOSGA003688, BGIOSGA025961, BGIOSGA020403, BGIOSGA020512, BGIOSGA010317, BGIOSGA026775, BGIOSGA012259, BGIOSGA025793, BGIOSGA029187, BGIOSGA040489,
BGIOSGA032441, BGIOSGA001895, BGIOSGA018060, BGIOSGA028336, BGIOSGA008576, BGIOSGA022391, BGIOSGA020279, BGIOSGA019922, BGIOSGA004612, BGIOSGA018729, BGIOSGA025267, BGIOSGA003622, BGIOSGA031407, BGIOSGA004082, BGIOSGA006112, BGIOSGA003048, BGIOSGA027209, BGIOSGA030472, BGIOSGA029440, BGIOSGA027808, BGIOSGA035274, BGIOSGA014271, BGIOSGA031687, BGIOSGA007795, BGIOSGA019881,
BGIOSGA003168, BGIOSGA001397, BGIOSGA021795, BGIOSGA000512, BGIOSGA008478, BGIOSGA031684, BGIOSGA025677, BGIOSGA007579, BGIOSGA026100, BGIOSGA003736, BGIOSGA023248, BGIOSGA039760, BGIOSGA031821, BGIOSGA027776, BGIOSGA009846, BGIOSGA023936, BGIOSGA015043, BGIOSGA029985, BGIOSGA023972, BGIOSGA007094, BGIOSGA021472, BGIOSGA013529, BGIOSGA020885, BGIOSGA031352, BGIOSGA008304,
BGIOSGA005206, BGIOSGA011257, BGIOSGA003511, BGIOSGA023378, BGIOSGA033596, BGIOSGA012632, BGIOSGA028933, BGIOSGA018922, BGIOSGA002923, BGIOSGA002495, BGIOSGA016414, BGIOSGA034415, BGIOSGA031175, BGIOSGA023256, BGIOSGA034204, BGIOSGA007281, BGIOSGA010485, BGIOSGA036632, BGIOSGA006921, BGIOSGA027275, BGIOSGA026925, BGIOSGA016420, BGIOSGA015911, BGIOSGA037150, BGIOSGA038739,
BGIOSGA034964, BGIOSGA035508, BGIOSGA035864, BGIOSGA039241, BGIOSGA000624, BGIOSGA009102, BGIOSGA019149, BGIOSGA023277, BGIOSGA027936, BGIOSGA000597, BGIOSGA027825, BGIOSGA028959, BGIOSGA018766, BGIOSGA003829, BGIOSGA016140, BGIOSGA020608, BGIOSGA027268, BGIOSGA028758, BGIOSGA011642, BGIOSGA012832, BGIOSGA025345, BGIOSGA022904, BGIOSGA012963, BGIOSGA032656, BGIOSGA020209,
BGIOSGA027700, BGIOSGA038262, BGIOSGA001778, BGIOSGA028979, BGIOSGA028628, BGIOSGA005727, BGIOSGA039683, BGIOSGA033224, BGIOSGA010956, BGIOSGA017551, BGIOSGA018250, BGIOSGA002161, BGIOSGA033891, BGIOSGA030267, BGIOSGA013348, BGIOSGA011270, BGIOSGA036914, BGIOSGA035386, BGIOSGA034648, BGIOSGA019695, BGIOSGA000985, BGIOSGA004148, BGIOSGA014925, BGIOSGA008434, BGIOSGA013106,
BGIOSGA025005, BGIOSGA032274, BGIOSGA003172, BGIOSGA007322, BGIOSGA021810, BGIOSGA004299, BGIOSGA007041, BGIOSGA026242, BGIOSGA026269, BGIOSGA016430, BGIOSGA029346, BGIOSGA036084, BGIOSGA002280, BGIOSGA023278, BGIOSGA039801, BGIOSGA032046, BGIOSGA036562, BGIOSGA032598, BGIOSGA014832, BGIOSGA009336, BGIOSGA000180, BGIOSGA014031, BGIOSGA020912, BGIOSGA005584, BGIOSGA022129,
BGIOSGA008645, BGIOSGA015231, BGIOSGA029769, BGIOSGA025662, BGIOSGA006968, BGIOSGA031992, BGIOSGA002022, BGIOSGA013712, BGIOSGA035918, BGIOSGA005857, BGIOSGA014797, BGIOSGA025043, BGIOSGA027609, BGIOSGA018132, BGIOSGA011395, BGIOSGA026738, BGIOSGA016568, BGIOSGA001565, BGIOSGA006779, BGIOSGA037426, BGIOSGA021130, BGIOSGA014221, BGIOSGA005273, BGIOSGA032604, BGIOSGA031997,
BGIOSGA028358, BGIOSGA005634, BGIOSGA028691, BGIOSGA004458, BGIOSGA014512, BGIOSGA035659, BGIOSGA005007, BGIOSGA000974, BGIOSGA006575, BGIOSGA034345, BGIOSGA003194, BGIOSGA022440, BGIOSGA007186, BGIOSGA001794, BGIOSGA018697, BGIOSGA013817, BGIOSGA029384, BGIOSGA035293, BGIOSGA023270, BGIOSGA029628, BGIOSGA021636, BGIOSGA031084, BGIOSGA015054, BGIOSGA026075, BGIOSGA014028,
BGIOSGA020314, BGIOSGA021112, BGIOSGA011811, BGIOSGA029905, BGIOSGA005003, BGIOSGA016582, BGIOSGA019901, BGIOSGA011268, BGIOSGA010148, BGIOSGA002786, BGIOSGA025077, BGIOSGA027929, BGIOSGA007633, BGIOSGA009994, BGIOSGA024726, BGIOSGA030626, BGIOSGA011720, BGIOSGA018736, BGIOSGA006499, BGIOSGA018125, BGIOSGA036512, BGIOSGA004774, BGIOSGA032149, BGIOSGA012868, BGIOSGA027414,
BGIOSGA031622, BGIOSGA003056, BGIOSGA008806, BGIOSGA000231, BGIOSGA035888, BGIOSGA024121, BGIOSGA006329, BGIOSGA040524, BGIOSGA017011, BGIOSGA032995, BGIOSGA002753, BGIOSGA018451, BGIOSGA013038, BGIOSGA007196, BGIOSGA011043, BGIOSGA002747, BGIOSGA036884, BGIOSGA035093, BGIOSGA019044, BGIOSGA013735, BGIOSGA034429, BGIOSGA014783, BGIOSGA018690, BGIOSGA014799, BGIOSGA009465,
BGIOSGA010269, BGIOSGA013955, BGIOSGA021712, BGIOSGA007233, BGIOSGA010082, BGIOSGA033928, BGIOSGA020193, BGIOSGA021031, BGIOSGA008229, BGIOSGA003942, BGIOSGA031034, BGIOSGA020002, BGIOSGA016724, BGIOSGA005499, BGIOSGA008436, BGIOSGA024391, BGIOSGA000196, BGIOSGA019099, BGIOSGA021644, BGIOSGA030599, BGIOSGA008473, BGIOSGA030618, BGIOSGA021987, BGIOSGA039169, BGIOSGA003798,
BGIOSGA008661, BGIOSGA039519, BGIOSGA001065, BGIOSGA009567, BGIOSGA022844, BGIOSGA022182, BGIOSGA013784, BGIOSGA011060, BGIOSGA036847, BGIOSGA004284, BGIOSGA023644, BGIOSGA010118, BGIOSGA018850, BGIOSGA015436, BGIOSGA017403, BGIOSGA022137, BGIOSGA004685, BGIOSGA031001, BGIOSGA005905, BGIOSGA007560, BGIOSGA030328, BGIOSGA009614, BGIOSGA019157, BGIOSGA028784, BGIOSGA008512,
BGIOSGA015625, BGIOSGA023476, BGIOSGA028260, BGIOSGA013053, BGIOSGA019047, BGIOSGA009703, BGIOSGA010078, BGIOSGA018565, BGIOSGA013878, BGIOSGA005435, BGIOSGA004586, BGIOSGA021831, BGIOSGA037514, BGIOSGA017362, BGIOSGA003040, BGIOSGA031680, BGIOSGA033792, BGIOSGA019877, BGIOSGA029584, BGIOSGA000421, BGIOSGA015741, BGIOSGA022856, BGIOSGA019256, BGIOSGA034665, BGIOSGA033187,
BGIOSGA006491, BGIOSGA015107, BGIOSGA034614, BGIOSGA008392, BGIOSGA034687, BGIOSGA011448, BGIOSGA029093, BGIOSGA027819, BGIOSGA005327, BGIOSGA016206, BGIOSGA011056, BGIOSGA006947, BGIOSGA034805, BGIOSGA015027, BGIOSGA015602, BGIOSGA001961, BGIOSGA017971, BGIOSGA019776, BGIOSGA013519, BGIOSGA033603, BGIOSGA011434, BGIOSGA031858, BGIOSGA019184, BGIOSGA000362, BGIOSGA017333,
BGIOSGA012324, BGIOSGA009279, BGIOSGA004413, BGIOSGA003001, BGIOSGA026176, BGIOSGA031671, BGIOSGA036447, BGIOSGA031678, BGIOSGA006029, BGIOSGA016024, BGIOSGA004583, BGIOSGA008285, BGIOSGA008191, BGIOSGA029877, BGIOSGA025413, BGIOSGA020957, BGIOSGA036633, BGIOSGA035779, BGIOSGA018210, BGIOSGA016191, BGIOSGA030100, BGIOSGA030892, BGIOSGA031078, BGIOSGA003464, BGIOSGA015627,
BGIOSGA006602, BGIOSGA030559, BGIOSGA006334, BGIOSGA036595, BGIOSGA022341, BGIOSGA016373, BGIOSGA038368, BGIOSGA019299, BGIOSGA020067, BGIOSGA006838, BGIOSGA001368, BGIOSGA022331, BGIOSGA004763, BGIOSGA003143, BGIOSGA019815, BGIOSGA012802, BGIOSGA004554, BGIOSGA020460, BGIOSGA020583, BGIOSGA009340, BGIOSGA011839, BGIOSGA007743, BGIOSGA002252, BGIOSGA013175, BGIOSGA000446

Regulon: BGIOSGA002846 targets
